Organism: Austwickia chelonae NBRC 105200. Proteins placed by automatic annotation (unreviewed entries).

Sub-pathway: 5-phospho-alpha-D-ribose 1-diphosphate from D-ribose 5-phosphate (route I)
Step 1 of 1: ribose-phosphate diphosphokinase (EC 2.7.6.1). Genes: prs (AUCHE_08_02470, K6VMT6)
  D-ribose 5-phosphate + ATP = 5-phospho-alpha-D-ribose 1-diphosphate + AMP + H(+) [RHEA:15609]

Pathway: 5-phospho-alpha-D-ribose 1-diphosphate biosynthesis (metabolic intermediate biosynthesis) in Austwickia chelonae NBRC 105200.
